Arginine metabolism and urea cycle in Solanum tuberosum

Organism: Solanum tuberosum. PlantSEED functional roles with their genes and reactions; genes were assigned by protein similarity to curated Arabidopsis enzymes.

Carbamoyl-phosphate synthase small chain (EC 6.3.5.5)
  genes: PGSC0003DMP400042491, PGSC0003DMP400000655
  H2O + 2 ATP + L-Glutamine + H2CO3 <=> 2 ADP + Phosphate + L-Glutamate + 2 H+ + Carbamoylphosphate
N-acetylglutamate synthase (EC 2.3.1.1)
  genes: PGSC0003DMP400015541, PGSC0003DMP400015950, PGSC0003DMP400037113
  Acetyl-CoA + L-Glutamate <=> CoA + H+ + N-Acetyl-L-glutamate
Acetylglutamate kinase (EC 2.7.2.8)
  genes: PGSC0003DMP400007090
  ATP + N-Acetyl-L-glutamate <=> ADP + n-acetylglutamyl-phosphate
N-acetyl-gamma-glutamyl-phosphate reductase (EC 1.2.1.38)
  genes: PGSC0003DMP400044947, PGSC0003DMP400044945
  NADP + Phosphate + 2-Acetamido-5-oxopentanoate <=> NADPH + H+ + n-acetylglutamyl-phosphate
Acetylornithine deacetylase (EC 3.5.1.16)
  genes: PGSC0003DMP400030587
  H2O + N-Acetylornithine <=> Acetate + Ornithine
Ornithine carbamoyltransferase (EC 2.1.3.3)
  genes: PGSC0003DMP400027098, PGSC0003DMP400006677
  Ornithine + Carbamoylphosphate <=> Phosphate + H+ + Citrulline
Argininosuccinate synthase (EC 6.3.4.5)
  genes: PGSC0003DMP400049228
  ATP + L-Aspartate + Citrulline <=> PPi + AMP + H+ + L-Argininosuccinate
Argininosuccinate lyase (EC 4.3.2.1)
  genes: PGSC0003DMP400016503
  L-Argininosuccinate <=> L-Arginine + Fumarate
Urease (EC 3.5.1.5)
  genes: PGSC0003DMP400002261
  H2O + 2 H+ + Urea => CO2 + 2 NH3
Acetylornithine aminotransferase (EC 2.6.1.11)
  genes: PGSC0003DMP400039427
  2-Oxoglutarate + N-Acetylornithine <=> L-Glutamate + 2-Acetamido-5-oxopentanoate
Glutamate N-acetyltransferase (EC 2.3.1.35)
  genes: PGSC0003DMP400015541
  L-Glutamate + N-Acetylornithine <=> Ornithine + N-Acetyl-L-glutamate

Class: Amino acids

MetaCyc pathways covered: L-arginine biosynthesis II (acetyl cycle); L-ornithine biosynthesis I; nitric oxide biosynthesis II (mammals); urea degradation II